Glycosaminoglycan degradation - Xiphophorus maculatus (southern platyfish)
KEGG pathway xma00531
Organism: Xiphophorus maculatus (southern platyfish) (Eukaryotes > Animals > Fishes > other Teleostei)
The steps and any description are KEGG's general ones. This genome's genes are matched to them by orthology.
Class: Metabolism > Glycan biosynthesis and metabolism

Heparan sulfate degradation (module M00078, complete in this genome):
Step 1: Heparan sulfate <=> (GlcA)2 (GlcN)1 (GlcNAc)1 (LIdoA)1 (S)4. Heparan sulfate + H2O <=> Heparan sulfate + G13034 (R07811, EC 3.2.1.166, 3.2.1.-). Catalysed by heparanase: hpse (102231016); heparanase 2: hpse2 (102220259).
Step 2: (GlcA)2 (GlcN)1 (GlcNAc)1 (LIdoA)1 (S)4 => (GlcA)2 (GlcN)1 (GlcNAc)1 (LIdoA)1 (S)3. G13034 + H2O <=> G13035 + Sulfate (R07812, EC 3.1.6.13). Catalysed by iduronate 2-sulfatase: ids (102223507).
Step 3: (GlcA)2 (GlcN)1 (GlcNAc)1 (LIdoA)1 (S)3 => (GlcA)2 (GlcN)1 (GlcNAc)1 (S)3. G13035 + H2O <=> G13036 + L-Iduronic acid (R07813, EC 3.2.1.76). Catalysed by L-iduronidase: idua (102227056).
Step 4: (GlcA)2 (GlcN)1 (GlcNAc)1 (S)3 => (GlcA)2 (GlcN)1 (GlcNAc)1 (S)2. G13036 + H2O <=> G13037 + Sulfate (R07814, EC 3.10.1.1). Catalysed by N-sulfoglucosamine sulfohydrolase: sgsh (102222374).
Step 5: (GlcA)2 (GlcN)1 (GlcNAc)1 (S)2 => (GlcA)2 (GlcNAc)2 (S)2. Acetyl-CoA + G13037 <=> CoA + G13038 (R07815, EC 2.3.1.78). Catalysed by heparan-alpha-glucosaminide N-acetyltransferase: si:dkey-192p21.6 (102237227), hgsnat (102219750).
Step 6: (GlcA)2 (GlcNAc)2 (S)2 => (GlcA)2 (GlcNAc)1 (S)2. G13038 + H2O <=> G13039 + N-Acetyl-D-glucosamine (R07816, EC 3.2.1.50). Catalysed by alpha-N-acetylglucosaminidase: naglu (111609931).
Step 7: (GlcA)2 (GlcNAc)1 (S)2 => (GlcA)2 (GlcNAc)1 (S)1. Reaction R07817. No gene is listed for this step.
Step 8: (GlcA)2 (GlcNAc)1 (S)1 => (GlcA)1 (GlcNAc)1 (S)1. G13040 + H2O <=> G09660 + D-Glucuronate (R07818, EC 3.2.1.31). Catalysed by beta-glucuronidase: gusb (102236293).
Step 9: (GlcA)1 (GlcNAc)1 (S)1 => (GlcA)1 (GlcNAc)1. G09660 + H2O <=> G02632 + Sulfate (R07819, EC 3.1.6.14). Catalysed by N-acetylglucosamine-6-sulfatase: gnsa (102233455), gnsb (102224851).

Keratan sulfate degradation (module M00079, complete in this genome):
Step 1: Keratan sulfate => (Gal)2 (GlcNAc)2 (S)3. Reaction R07805. No gene is listed for this step.
Step 2: (Gal)2 (GlcNAc)2 (S)3 => (Gal)2 (GlcNAc)2 (S)2. G01945 + H2O <=> G01977 + Sulfate (R07806, EC 3.1.6.4). Catalysed by N-acetylgalactosamine-6-sulfatase: galns (102237545).
Step 3: (Gal)2 (GlcNAc)2 (S)2 => (Gal)1 (GlcNAc)2 (S)2. G01977 + H2O <=> G13073 + D-Galactose (R07807, EC 3.2.1.23). Catalysed by beta-galactosidase: glb1 (102238326).
Step 4: (Gal)1 (GlcNAc)2 (S)2 => (Gal)1 (GlcNAc)2 (S)1. G13073 + H2O <=> G13074 + Sulfate (R07808, EC 3.1.6.14). Catalysed by N-acetylglucosamine-6-sulfatase: gnsa, gnsb.
Step 5: (Gal)1 (GlcNAc)2 (S)1 => (Gal)1 (GlcNAc)1 (S)1. G13074 + H2O <=> G01391 + N-Acetyl-D-glucosamine (R07809, EC 3.2.1.52). Catalysed by hexosaminidase: hexa (102229320), hexb (102227135).
- Alternative to steps 4-5: (Gal)1 (GlcNAc)2 (S)2 => (Gal)1 (GlcNAc)1 (S)1. G13073 + H2O <=> G01391 + N-Acetyl-D-glucosamine 6-sulfate (R07810, EC 3.2.1.52). Catalysed by hexosaminidase: hexa, hexb.

Dermatan sulfate degradation (module M00076, complete in this genome):
Step 1: Dermatan sulfate => (GalNAc)2 (GlcA)1 (LIdoA)1 (S)3. Reaction R07820. No gene is listed for this step.
Step 2: (GalNAc)2 (GlcA)1 (LIdoA)1 (S)3 => (GalNAc)2 (GlcA)1 (LIdoA)1 (S)2. G13041 + H2O <=> G13042 + Sulfate (R07821, EC 3.1.6.13). Catalysed by iduronate 2-sulfatase: ids.
Step 3: (GalNAc)2 (GlcA)1 (LIdoA)1 (S)2 => (GalNAc)2 (GlcA)1 (S)2. G13042 + H2O <=> G12336 + L-Iduronic acid (R07822, EC 3.2.1.76). Catalysed by L-iduronidase: idua.
Step 4: (GalNAc)2 (GlcA)1 (S)2 => (GalNAc)2 (GlcA)1 (S)1. G12336 + H2O <=> G13043 + Sulfate (R07823, EC 3.1.6.12). Catalysed by arylsulfatase B: arsb (102227522).
Step 5: (GalNAc)2 (GlcA)1 (S)1 => DWA-2. G13043 + H2O <=> DWA-2 + N-Acetylgalactosamine (R07824, EC 3.2.1.35). Catalysed by hyaluronoglucosaminidase: hyal3 (102236740), hyal6 (102218221), hyal4 (102218482), 102238176, 102216371, si:dkey-72l14.3 (102238295), 111605808, 111605863, 102216625, hyal2 (102223880), 111605865, hyal2b (102237035), spam1 (102218730).

Further reactions:
- (GalNAc)2 (GlcA)1 (S)2 => DWA-2. G12336 + H2O <=> DWA-2 + N-Acetylgalactosamine 4-sulfate (R07825, EC 3.2.1.35). Catalysed by hyaluronoglucosaminidase: hyal3, hyal6, hyal4, 102238176, 102216371, si:dkey-72l14.3, 111605808, 111605863, 102216625, hyal2, 111605865, hyal2b, spam1.
- Hyaluronic acid => (GlcA)2 (GlcNAc)2. Hyaluronic acid + H2O <=> Hyaluronic acid + G00526 (R10905, EC 3.2.1.35). Catalysed by hyaluronoglucosaminidase: hyal3, hyal6, hyal4, 102238176, 102216371, si:dkey-72l14.3, 111605808, 111605863, 102216625, hyal2, 111605865, hyal2b, spam1.
- (GlcA)2 (GlcNAc)2 => (GlcA)1 (GlcNAc)2. G00526 + H2O <=> G00711 + D-Glucuronate (R10830, EC 3.2.1.31). Catalysed by beta-glucuronidase: gusb.

Compounds on the reference map, across all species:
Dermatan sulfate; Keratan sulfate; Chondroitin 4-sulfate; Heparan sulfate; (GlcA)2 (GlcNAc)2; (GlcA)1 (GlcNAc)2; DWA-2; (Gal)1 (GlcNAc)1 (S)1; (Gal)2 (GlcNAc)2 (S)3; (Gal)2 (GlcNAc)2 (S)2; (GlcA)1 (GlcNAc)1; (GlcA)1 (GlcNAc)1 (S)1; (GlcA)1 (GlcNAc)1; Hyaluronic acid; (GalNAc)2 (GlcA)1 (S)2; (GlcA)2 (GlcN)1 (GlcNAc)1 (LIdoA)1 (S)4; (GlcA)2 (GlcN)1 (GlcNAc)1 (LIdoA)1 (S)3; (GlcA)2 (GlcN)1 (GlcNAc)1 (S)3; (GlcA)2 (GlcN)1 (GlcNAc)1 (S)2; (GlcA)2 (GlcNAc)2 (S)2; (GlcA)2 (GlcNAc)1 (S)2; (GlcA)2 (GlcNAc)1 (S)1; (GalNAc)2 (GlcA)1 (LIdoA)1 (S)3; (GalNAc)2 (GlcA)1 (LIdoA)1 (S)2; (GalNAc)2 (GlcA)1 (S)1; (Gal)1 (GlcNAc)2 (S)2; (Gal)1 (GlcNAc)2 (S)1

Modules complete in this genome:
- Dermatan sulfate degradation (M00076)
- Chondroitin sulfate degradation (M00077)
- Heparan sulfate degradation (M00078)
- Keratan sulfate degradation (M00079)

Related pathways:
- Glycosaminoglycan biosynthesis - chondroitin sulfate / dermatan sulfate; Glycosaminoglycan biosynthesis - keratan sulfate; Glycosaminoglycan biosynthesis - heparan sulfate / heparin
